L-proline biosynthesis in Rubrimonas cliftonensis

Class: Amino-acid biosynthesis. Proteins placed by automatic annotation (unreviewed entries).

Sub-pathway: L-glutamate 5-semialdehyde from L-glutamate
Step 1 of 2: glutamate 5-kinase (EC 2.7.2.11). Genes: proB (SAMN05444370_103454, A0A1H3ZAX2)
  L-glutamate + ATP = L-glutamyl 5-phosphate + ADP [RHEA:14877]
Step 2 of 2: glutamate-5-semialdehyde dehydrogenase (EC 1.2.1.41). Genes: proA (SAMN05444370_103455, A0A1H3ZA24)
  L-glutamate 5-semialdehyde + phosphate + NADP(+) = L-glutamyl 5-phosphate + NADPH + H(+) [RHEA:19541]

Sub-pathway: L-proline from L-glutamate 5-semialdehyde
Step 1 of 1: pyrroline-5-carboxylate reductase (EC 1.5.1.2). Genes: proC (SAMN05444370_101114, A0A1H3VHY4)
  L-proline + NAD(+) = (S)-1-pyrroline-5-carboxylate + NADH + 2 H(+) [RHEA:14105]
  L-proline + NADP(+) = (S)-1-pyrroline-5-carboxylate + NADPH + 2 H(+) [RHEA:14109]
